One subsystem of Gut microbiome atlas model msp_0927, a genome-scale metabolic model of unclassified Erysipelatoclostridium (metagenomic species pangenome msp_0927): 12 reactions.
The model file names no subsystems; reactions are grouped by the subsystem or pathway that their identifiers have in BiGG, VMH, KEGG or MetaCyc, so a group may be only a fragment of its pathway.

reaction | equation | compartment | EC | gene rule | PMID
sn-Glycerol-3-phosphate:NAD+ 2-oxidoreductase | NADH + H+ + Glycerone-phosphate => NAD + Glycerol-3-phosphate | cytosol | 1.1.1.8, 1.1.1.94, 1.1.1.261 | - | -
CTP:sn-glycerol-3-phosphate cytidylyltransferase | CTP + Glycerol-3-phosphate <=> PPi + CDPglycerol | cytosol | 2.7.7.39 | - | -
CDPdiacylglycerol:sn-glycerol-3-phosphate 3-phosphatidyltransferase | Glycerol-3-phosphate + CDP-diacylglycerol => CMP + Phosphatidylglycerophosphate | cytosol | 2.7.8.5 | - | -
Phosphatidylglycerophosphate phosphohydrolase | H2O + Phosphatidylglycerophosphate => Phosphate + H+ + Phosphatidylglycerol | cytosol | 3.1.3.27 | - | -
cardiolipin synthase | 2 Phosphatidylglycerol <=> Glycerol + Cardiolipin | cytosol | 2.7.8.- | - | -
sn-Glycero-3-phosphocholine glycerophosphohydrolase | H2O + Glycerophosphocholine => Glycerol-3-phosphate + Choline | cytosol | 3.1.4.2, 3.1.4.46 | - | -
sn-Glycero-3-phosphoethanolamine glycerophosphohydrolase | H2O + Glycerophosphoethanolamine => Glycerol-3-phosphate + Aminoethanol | cytosol | 3.1.4.2, 3.1.4.46 | - | -
CTP:phosphatidate cytidyltransferase | CTP + 1,2-diacyl-sn-glycerol 3-phosphate <=> PPi + CDP-diacylglycerol | cytosol | 2.7.7.41 | - | -
rxn06233 | NADPH + H+ + Acylglycerone phosphate => NADP + 1-Acyl-sn-glycerol 3-phosphate | cytosol | 1.1.1.101 | - | -
S-Adenosyl-L-methionine:phosphatidyl-N-methylethanolamine | S-Adenosyl-homocysteine + H+ + Lecithin => S-Adenosyl-L-methionine + Phosphatidyl-N-dimethylethanolamine | cytosol | 2.1.1.71 | - | -
S-Adenosyl-L-methionine:phosphatidylethanolamine N-methyltransferase | S-Adenosyl-L-methionine + Phosphatidylethanolamine => S-Adenosyl-homocysteine + H+ + Phosphatidyl-N-methylethanolamine | cytosol | 2.1.1.17 | - | -
S-Adenosyl-L-methionine:phosphatidyl-N-methylethanolamine | S-Adenosyl-L-methionine + Phosphatidyl-N-methylethanolamine <=> S-Adenosyl-homocysteine + Phosphatidyl-N-dimethylethanolamine | cytosol | 2.1.1.71 | - | -

Subsystem: Glycerophospholipid metabolism